Nitrogen metabolism in Musa balbisiana

Class: Energy metabolism. Proteins placed by automatic annotation (unreviewed entries).

Member: glutamate synthase (NADH) (EC 1.4.1.14). Genes: C4D60_Mb07t03010 (A0A4S8JEF0), C4D60_Mb01t00450 (A0A4S8JIU8), C4D60_Mb08t28160 (A0A4S8K729)
  2 L-glutamate + NAD(+) = L-glutamine + 2-oxoglutarate + NADH + H(+) [RHEA:13753]
Other members. Genes: C4D60_Mb02t08590 (A0A4S8I974)
